One subsystem of AGORA2 Christensenella massiliensis Marseille P2438, a genome-scale metabolic model of Christensenella massiliensis Marseille P2438, version 2.01: 4 reactions and 5 genes.

reaction | equation | compartment | EC | gene rule | PMID
Oxaloacetate Decarboxylase | H+ + Oxaloacetate → CO2 + Pyruvate | cytosol | 1.1.1.38, 1.1.1.40, 4.1.1.-, 4.1.1.3 | BN6468_RS11375 or (BN6468_RS09885 or BN6468_RS11380) | -
ATP:(R)-Glycerate 3-Phosphotransferase Ec:2.7.1.31 | ATP + D-glycerate → 3-Phospho-D-glycerate + ADP + H+ | cytosol | 2.7.1.31 | BN6468_RS02125 | -
Isocitrate:NADP+ Oxidoreductase (Decarboxylating) Ec:1.1.1.42 | Isocitrate + NADP+ ⇌ oxalatosuccinate(3-) + H+ + NADPH | cytosol | 1.1.1.42 | BN6468_RS09375 | -
Oxalosuccinate:NADP+ Oxidoreductase (Decarboxylating) Ec:1.1.1.42 | oxalatosuccinate(3-) + H+ → 2-Oxoglutarate + CO2 | cytosol | 1.1.1.42 | BN6468_RS09375 | -

Genes: BN6468_RS11375, BN6468_RS09885, BN6468_RS11380, BN6468_RS09375, BN6468_RS02125

Subsystem: Unassigned